Hydrogen sulfide biosynthesis in Pseudomonas japonica

Class: Sulfur metabolism. Proteins placed by automatic annotation (unreviewed entries).

Sub-pathway: sulfite from sulfate
Step 1 of 3: sulfate adenylyltransferase (EC 2.7.7.4). Genes: cysD (SAMN05444352_101117, A0A239A189)
  sulfate + ATP + H(+) = adenosine 5'-phosphosulfate + diphosphate [RHEA:18133]
Step 1 of 3: sulfate adenylyltransferase (EC 2.7.7.4); adenylyl-sulfate kinase (EC 2.7.1.25). Genes: cysN (SAMN05444352_101118, A0A239A1F7)
  sulfate + ATP + H(+) = adenosine 5'-phosphosulfate + diphosphate [RHEA:18133]
  adenosine 5'-phosphosulfate + ATP = 3'-phosphoadenylyl sulfate + ADP + H(+) [RHEA:24152]
Step 2 of 3: adenylyl-sulfate kinase (EC 2.7.1.25). Genes: cysC (SAMN05444352_10628, A0A239DDZ3)
  adenosine 5'-phosphosulfate + ATP = 3'-phosphoadenylyl sulfate + ADP + H(+) [RHEA:24152]
